Lipoic acid metabolism - Euwallacea similis
KEGG pathway esim00785
Organism: Euwallacea similis (Eukaryotes > Animals > Insects > Coleoptera)
Derived from the reference map by orthology, which does not show that the pathway is active here.
Class: Metabolism > Metabolism of cofactors and vitamins

Pyruvate oxidation, pyruvate => acetyl-CoA (module M00307, complete in this genome)
(1) Pyruvate + Thiamin diphosphate => 2-(alpha-Hydroxyethyl)thiamine diphosphate. Pyruvate + Thiamin diphosphate <=> 2-(alpha-Hydroxyethyl)thiamine diphosphate + CO2 (R00014, EC 1.2.4.1). Catalysed by pyruvate dehydrogenase E1 component subunit alpha: 136412744, 136414339; pyruvate dehydrogenase E1 component subunit beta: Pdhb (136410265), 136412653.
(2) 2-(alpha-Hydroxyethyl)thiamine diphosphate + Enzyme N6-(lipoyl)lysine <=> [Dihydrolipoyllysine-residue acetyltransferase] S-acetyldihydrolipoyllysine + Thiamin diphosphate (R03270, EC 1.2.4.1). Catalysed by pyruvate dehydrogenase E1 component subunit alpha: 136412744, 136414339; pyruvate dehydrogenase E1 component subunit beta: Pdhb, 136412653.
(3) [Dihydrolipoyllysine-residue acetyltransferase] S-acetyldihydrolipoyllysine => Acetyl-CoA + Enzyme N6-(dihydrolipoyl)lysine. Acetyl-CoA + Enzyme N6-(dihydrolipoyl)lysine <=> CoA + [Dihydrolipoyllysine-residue acetyltransferase] S-acetyldihydrolipoyllysine (R02569, EC 2.3.1.12). Catalysed by pyruvate dehydrogenase E2 component (dihydrolipoyllysine-residue acetyltransferase): muc (136410261), 136412451.
* Alternative to steps 1-3: Pyruvate => Acetyl-CoA. Pyruvate + CoA + NAD+ <=> Acetyl-CoA + CO2 + NADH + H+ (R00209, EC 1.2.1.104). Catalysed by pyruvate dehydrogenase E1 component subunit alpha: 136412744, 136414339; pyruvate dehydrogenase E1 component subunit beta: Pdhb, 136412653; dihydrolipoyl dehydrogenase: 136412519, 136420079; pyruvate dehydrogenase E2 component (dihydrolipoyllysine-residue acetyltransferase): muc, 136412451.
(4) Enzyme N6-(dihydrolipoyl)lysine <=> Enzyme N6-(lipoyl)lysine. Enzyme N6-(dihydrolipoyl)lysine + NAD+ <=> Enzyme N6-(lipoyl)lysine + NADH + H+ (R07618, EC 1.8.1.4). Catalysed by dihydrolipoyl dehydrogenase: 136412519, 136420079.

Glycine cleavage system (module M00621, complete in this genome)
(1) Glycine + Lipoylprotein <=> [Protein]-S8-aminomethyldihydrolipoyllysine + CO2 (R03425, EC 1.4.4.2). Catalysed by glycine cleavage system P protein (glycine dehydrogenase): 136418756.
(2) [Protein]-S8-aminomethyldihydrolipoyllysine + Tetrahydrofolate <=> Dihydrolipoylprotein + 5,10-Methylenetetrahydrofolate + Ammonia (R04125, EC 2.1.2.10). Catalysed by glycine cleavage system T protein (aminomethyltransferase): 136410718.
(3) Dihydrolipoylprotein <=> Lipoylprotein. Dihydrolipoylprotein + NAD+ <=> Lipoylprotein + NADH + H+ (R03815, EC 1.8.1.4). Catalysed by dihydrolipoyl dehydrogenase: 136412519, 136420079.
(4) From the substrate of step 2: Glycine + Tetrahydrofolate => Ammonia + 5,10-Methylenetetrahydrofolate. Glycine + Tetrahydrofolate + NAD+ <=> 5,10-Methylenetetrahydrofolate + Ammonia + CO2 + NADH + H+ (R01221, EC 1.4.1.27). Catalysed by glycine cleavage system P protein (glycine dehydrogenase): 136418756; dihydrolipoyl dehydrogenase: 136412519, 136420079; glycine cleavage system T protein (aminomethyltransferase): 136410718; glycine cleavage system H protein: ppl (136411570).

Lipoic acid biosynthesis, animals and bacteria, octanoyl-ACP => dihydrolipoyl-H => dihydrolipoyl-E2 (module M00883, complete in this genome)
(1) Octanoyl-[acp] => [Glycine cleavage system H]-N6-octanoyl-L-lysine. Octanoyl-[acp] + Glycine cleavage system H <=> [Glycine cleavage system H]-N6-octanoyl-L-lysine + Acyl-carrier protein (R12428, EC 2.3.1.181). Catalysed by lipoyl(octanoyl) transferase 2: Lipt2 (136413129).
(2) [Glycine cleavage system H]-N6-octanoyl-L-lysine => Dihydrolipoylprotein. [Glycine cleavage system H]-N6-octanoyl-L-lysine + [Fe-S] cluster scaffold protein carrying a [4Fe-4S]2+ cluster + 2 S-Adenosyl-L-methionine + 2 Reduced [2Fe-2S] ferredoxin + 8 H+ <=> Dihydrolipoylprotein + [Fe-S] cluster scaffold protein + 2 Hydrogen sulfide + 4 Fe2+ + 2 L-Methionine + 2 5'-Deoxyadenosine + 2 Oxidized [2Fe-2S] ferredoxin (R12424, EC 2.8.1.8). Catalysed by lipoyl synthase: Las (136414205).
(3) Dihydrolipoylprotein => Enzyme N6-(dihydrolipoyl)lysine. Dihydrolipoylprotein + Lipoyl-carrier protein E2 <=> Glycine cleavage system H + Enzyme N6-(dihydrolipoyl)lysine (R12432, EC 2.3.1.204). Catalysed by lipoyltransferase 1: 136409587, 136411978.

Lipoic acid biosynthesis, plants and bacteria, octanoyl-ACP => dihydrolipoyl-E2/H (module M00881, partly present)
(1) Octanoyl-[acp] => [Lipoyl-carrier protein E2]-N6-octanoyl-L-lysine. Octanoyl-[acp] + Lipoyl-carrier protein E2 <=> [Lipoyl-carrier protein E2]-N6-octanoyl-L-lysine + Acyl-carrier protein (R12427, EC 2.3.1.181). Catalysed by lipoyltransferase 1: 136409587, 136411978.
(2) [Lipoyl-carrier protein E2]-N6-octanoyl-L-lysine => Enzyme N6-(dihydrolipoyl)lysine. [Lipoyl-carrier protein E2]-N6-octanoyl-L-lysine + [Fe-S] cluster scaffold protein carrying a [4Fe-4S]2+ cluster + 2 S-Adenosyl-L-methionine + 2 Reduced [2Fe-2S] ferredoxin + 8 H+ <=> Enzyme N6-(dihydrolipoyl)lysine + [Fe-S] cluster scaffold protein + 2 Hydrogen sulfide + 4 Fe2+ + 2 L-Methionine + 2 5'-Deoxyadenosine + 2 Oxidized [2Fe-2S] ferredoxin (R12423, EC 2.8.1.8). Catalysed by lipoyl synthase: Las.
(3) From the substrate of step 1: Octanoyl-[acp] => [Glycine cleavage system H]-N6-octanoyl-L-lysine. Reaction R12428 (Lipt2), as in step 1 of module M00883.
(4) [Glycine cleavage system H]-N6-octanoyl-L-lysine => Dihydrolipoylprotein. Reaction R12424 (Las), as in step 2 of module M00883.

Further reactions
* Links Enzyme N6-(dihydrolipoyl)lysine + 2-Methylpropanoyl-CoA and [Dihydrolipoyllysine-residue (2-methylpropanoyl)transferase] S-(2-methylpropanoyl)dihydrolipoyllysine. 2-Methylpropanoyl-CoA + Enzyme N6-(dihydrolipoyl)lysine <=> CoA + [Dihydrolipoyllysine-residue (2-methylpropanoyl)transferase] S-(2-methylpropanoyl)dihydrolipoyllysine (R02662, EC 2.3.1.168). Catalysed by 2-oxoisovalerate dehydrogenase E2 component (dihydrolipoyl transacylase): Dbct (136410598).
* Links Enzyme N6-(dihydrolipoyl)lysine + (S)-2-Methylbutanoyl-CoA and [Dihydrolipoyllysine-residue (2-methylpropanoyl)transferase] S-(2-methylbutanoyl)dihydrolipoyllysine. (S)-2-Methylbutanoyl-CoA + Enzyme N6-(dihydrolipoyl)lysine <=> CoA + [Dihydrolipoyllysine-residue (2-methylpropanoyl)transferase] S-(2-methylbutanoyl)dihydrolipoyllysine (R03174, EC 2.3.1.168). Catalysed by 2-oxoisovalerate dehydrogenase E2 component (dihydrolipoyl transacylase): Dbct.
* Links Enzyme N6-(dihydrolipoyl)lysine + 3-Methylbutanoyl-CoA and [Dihydrolipoyllysine-residue (2-methylpropanoyl)transferase] S-(3-methylbutanoyl)dihydrolipoyllysine. 3-Methylbutanoyl-CoA + Enzyme N6-(dihydrolipoyl)lysine <=> CoA + [Dihydrolipoyllysine-residue (2-methylpropanoyl)transferase] S-(3-methylbutanoyl)dihydrolipoyllysine (R04097, EC 2.3.1.168). Catalysed by 2-oxoisovalerate dehydrogenase E2 component (dihydrolipoyl transacylase): Dbct.
* 2-Oxoglutarate + Thiamin diphosphate => 3-Carboxy-1-hydroxypropyl-ThPP. 2-Oxoglutarate + Thiamin diphosphate <=> 3-Carboxy-1-hydroxypropyl-ThPP + CO2 (R00621, EC 1.2.4.2). Catalysed by 2-oxoglutarate dehydrogenase E1 component: Nc73EF (136418549).
* 3-Carboxy-1-hydroxypropyl-ThPP + Enzyme N6-(lipoyl)lysine <=> [Dihydrolipoyllysine-residue succinyltransferase] S-succinyldihydrolipoyllysine + Thiamin diphosphate (R03316, EC 1.2.4.2). Catalysed by 2-oxoglutarate dehydrogenase E1 component: Nc73EF.
* Links Thiamin diphosphate + 3-Methyl-2-oxobutanoic acid and 2-Methyl-1-hydroxypropyl-ThPP. 3-Methyl-2-oxobutanoic acid + Thiamin diphosphate <=> 2-Methyl-1-hydroxypropyl-ThPP + CO2 (R07599, EC 1.2.4.4). Catalysed by 2-oxoisovalerate dehydrogenase E1 component subunit alpha: BckdhA (136408271); 2-oxoisovalerate dehydrogenase E1 component subunit beta: BckdhB (136413834).
* Links 2-Methyl-1-hydroxypropyl-ThPP + Enzyme N6-(lipoyl)lysine and Thiamin diphosphate + [Dihydrolipoyllysine-residue (2-methylpropanoyl)transferase] S-(2-methylpropanoyl)dihydrolipoyllysine. 2-Methyl-1-hydroxypropyl-ThPP + Enzyme N6-(lipoyl)lysine <=> [Dihydrolipoyllysine-residue (2-methylpropanoyl)transferase] S-(2-methylpropanoyl)dihydrolipoyllysine + Thiamin diphosphate (R07600, EC 1.2.4.4). Catalysed by 2-oxoisovalerate dehydrogenase E1 component subunit alpha: BckdhA; 2-oxoisovalerate dehydrogenase E1 component subunit beta: BckdhB.
* Links Thiamin diphosphate + 4-Methyl-2-oxopentanoate and 3-Methyl-1-hydroxybutyl-ThPP. 4-Methyl-2-oxopentanoate + Thiamin diphosphate <=> 3-Methyl-1-hydroxybutyl-ThPP + CO2 (R07601, EC 1.2.4.4). Catalysed by 2-oxoisovalerate dehydrogenase E1 component subunit alpha: BckdhA; 2-oxoisovalerate dehydrogenase E1 component subunit beta: BckdhB.
* Links 3-Methyl-1-hydroxybutyl-ThPP + Enzyme N6-(lipoyl)lysine and Thiamin diphosphate + [Dihydrolipoyllysine-residue (2-methylpropanoyl)transferase] S-(3-methylbutanoyl)dihydrolipoyllysine. 3-Methyl-1-hydroxybutyl-ThPP + Enzyme N6-(lipoyl)lysine <=> [Dihydrolipoyllysine-residue (2-methylpropanoyl)transferase] S-(3-methylbutanoyl)dihydrolipoyllysine + Thiamin diphosphate (R07602, EC 1.2.4.4). Catalysed by 2-oxoisovalerate dehydrogenase E1 component subunit alpha: BckdhA; 2-oxoisovalerate dehydrogenase E1 component subunit beta: BckdhB.
* Links Thiamin diphosphate + (S)-3-Methyl-2-oxopentanoic acid and 2-Methyl-1-hydroxybutyl-ThPP. (S)-3-Methyl-2-oxopentanoic acid + Thiamin diphosphate <=> 2-Methyl-1-hydroxybutyl-ThPP + CO2 (R07603, EC 1.2.4.4). Catalysed by 2-oxoisovalerate dehydrogenase E1 component subunit alpha: BckdhA; 2-oxoisovalerate dehydrogenase E1 component subunit beta: BckdhB.
* Links 2-Methyl-1-hydroxybutyl-ThPP + Enzyme N6-(lipoyl)lysine and Thiamin diphosphate + [Dihydrolipoyllysine-residue (2-methylpropanoyl)transferase] S-(2-methylbutanoyl)dihydrolipoyllysine. 2-Methyl-1-hydroxybutyl-ThPP + Enzyme N6-(lipoyl)lysine <=> [Dihydrolipoyllysine-residue (2-methylpropanoyl)transferase] S-(2-methylbutanoyl)dihydrolipoyllysine + Thiamin diphosphate (R07604, EC 1.2.4.4). Catalysed by 2-oxoisovalerate dehydrogenase E1 component subunit alpha: BckdhA; 2-oxoisovalerate dehydrogenase E1 component subunit beta: BckdhB.
* Thiamin diphosphate + 2-Oxoadipate => 4-Carboxy-1-hydroxybutyryl-ThPP. 2-Oxoadipate + Thiamin diphosphate <=> 4-Carboxy-1-hydroxybutyryl-ThPP + CO2 (R13166, EC 1.2.4.-). Catalysed by 2-oxoadipate dehydrogenase E1 component: 136410812.
* 4-Carboxy-1-hydroxybutyryl-ThPP + Enzyme N6-(lipoyl)lysine <=> [Dihydrolipoyllysine-residue succinyltransferase] S-glutaryldihydrolipoyllysine + Thiamin diphosphate (R13167, EC 1.2.4.-). Catalysed by 2-oxoadipate dehydrogenase E1 component: 136410812.
* [Dihydrolipoyllysine-residue succinyltransferase] S-glutaryldihydrolipoyllysine => Enzyme N6-(dihydrolipoyl)lysine + Glutaryl-CoA. Glutaryl-CoA + Enzyme N6-(dihydrolipoyl)lysine <=> CoA + [Dihydrolipoyllysine-residue succinyltransferase] S-glutaryldihydrolipoyllysine (R02571, EC 2.3.1.61). Catalysed by 2-oxoglutarate dehydrogenase E2 component (dihydrolipoamide succinyltransferase): 136411122, 136412408.
* [Dihydrolipoyllysine-residue succinyltransferase] S-succinyldihydrolipoyllysine => Succinyl-CoA + Enzyme N6-(dihydrolipoyl)lysine. Succinyl-CoA + Enzyme N6-(dihydrolipoyl)lysine <=> CoA + [Dihydrolipoyllysine-residue succinyltransferase] S-succinyldihydrolipoyllysine (R02570, EC 2.3.1.61). Catalysed by 2-oxoglutarate dehydrogenase E2 component (dihydrolipoamide succinyltransferase): 136411122, 136412408.
* Lipoyl-AMP => Enzyme N6-(lipoyl)lysine. Lipoyl-AMP + Lipoyl-carrier protein E2 <=> Enzyme N6-(lipoyl)lysine + AMP (R12450). Catalysed by lipoyltransferase 1: 136409587, 136411978.

Modules complete in this genome
* Glycine cleavage system (M00621)
* Pyruvate oxidation, pyruvate => acetyl-CoA (M00307)
* Lipoic acid biosynthesis, eukaryotes, octanoyl-ACP => dihydrolipoyl-H (M00882)
* Lipoic acid biosynthesis, animals and bacteria, octanoyl-ACP => dihydrolipoyl-H => dihydrolipoyl-E2 (M00883)
